Organism: Leadbetterella byssophila DSM 17132. Proteins placed by automatic annotation (unreviewed entries).

Other members. Genes: Lbys_1487 (E4RWZ4)

Pathway: purine nucleoside salvage (purine metabolism) in Leadbetterella byssophila DSM 17132.
